Organism: Actinidia chinensis
Source: MapMan bin assignment (PLAZA 5.0)

Genes assigned to this bin (1):
- Actinidia07704

MapMan bin: Lipid metabolism > fatty acid biosynthesis > acetyl-CoA generation > plastidial pyruvate dehydrogenase complex > E1 pyruvate dehydrogenase subcomplex > subunit beta
Identifier: 5.1.2.2.1.2
Parent bin: Lipid metabolism > fatty acid biosynthesis > acetyl-CoA generation > plastidial pyruvate dehydrogenase complex > E1 pyruvate dehydrogenase subcomplex
